Organism: Profundibacter amoris BAR1, genome GCF_003544895.1 (Alphaproteobacteria); 5 of 5 orthologous groups of one pathway present.

- GcvP1, Glycine cleavage system protein P (pyridoxal-binding), N-terminal domain (COG0403; EC 1.4.4.2): BAR1_RS13490 (WP_118943503.1, 946 aa)
- GcvP2, Glycine cleavage system protein P (pyridoxal-binding), C-terminal domain (COG1003; EC 1.4.4.2): BAR1_RS13490 (WP_118943503.1, 946 aa)
- GcvT, Glycine cleavage system protein T (aminomethyltransferase) (COG0404; EC 2.1.2.10): BAR1_RS04865 (WP_118941976.1, 805 aa), BAR1_RS04900 (WP_118941981.1, 812 aa), BAR1_RS05965 (WP_118942177.1, 1003 aa), BAR1_RS10620 (WP_118942995.1, 977 aa), BAR1_RS13035 (WP_118944480.1, 829 aa), BAR1_RS13500 (WP_118944485.1, 375 aa), BAR1_RS14670 (WP_118943718.1, 813 aa), BAR1_RS14675 (WP_118943719.1, 814 aa)
- GcvH, Glycine cleavage system protein H (lipoate-binding) (COG0509): BAR1_RS13495 (WP_118943504.1, 119 aa)
- Lpd, Dihydrolipoyl dehydrogenase (COG1249; EC 1.8.1.4): BAR1_RS00370 (WP_118944283.1, 676 aa), BAR1_RS00865 (WP_118941272.1, 455 aa), BAR1_RS03625 (WP_118941756.1, 476 aa), BAR1_RS03910 (WP_118941809.1, 453 aa), BAR1_RS10145 (WP_118942914.1, 468 aa), BAR1_RS14460 (WP_118943679.1, 462 aa)

Pathway or system: Glycine cleavage.
